Tricarboxylic acid cycle in Planococcus glaciei

Class: Carbohydrate metabolism. Proteins placed by automatic annotation (unreviewed entries).

Sub-pathway: (S)-malate from fumarate
Step 1 of 1: fumarate hydratase (EC 4.2.1.2). Genes: fumC (HF394_09225, A0A1G7YYS4)
  (S)-malate = fumarate + H2O [RHEA:12460]

Sub-pathway: oxaloacetate from (S)-malate (quinone route)
Step 1 of 1: malate dehydrogenase (quinone) (EC 1.1.5.4). Genes: mqo (HF394_06655, A0A7H8Q8I9)
  (S)-malate + a quinone = a quinol + oxaloacetate [RHEA:46012]

Sub-pathway: isocitrate from oxaloacetate
Step 1 of 2: citrate synthase (unknown stereospecificity) (EC 2.3.3.16); citrate (Si)-synthase (EC 2.3.3.1). Genes: citZ (HF394_14295, A0A1G8GXY1), HF394_07830 (A0A7H8QAA9)
  oxaloacetate + acetyl-CoA + H2O = citrate + CoA + H(+) [RHEA:16845]
Step 2 of 2: aconitate hydratase (EC 4.2.1.3). Genes: acnA (HF394_15755, A0A1G8KPN4)
  citrate = D-threo-isocitrate [RHEA:10336]

Sub-pathway: succinate from succinyl-CoA (ligase route)
Step 1 of 1: succinate--CoA ligase (ADP-forming) (EC 6.2.1.5); succinate--CoA ligase (GDP-forming) (EC 6.2.1.4). Genes: sucD (HF394_00205, A0A1G8AN89), sucC (HF394_00210, A0A1G8ANH9)
  succinate + ATP + CoA = succinyl-CoA + ADP + phosphate [RHEA:17661]
  GTP + succinate + CoA = succinyl-CoA + GDP + phosphate [RHEA:22120]
